Tetrahydrofolate interconversion in Litchfieldia salsa

Class: One-carbon metabolism. Proteins placed by automatic annotation (unreviewed entries).

Member: glycine hydroxymethyltransferase (EC 2.1.2.1). Genes: glyA (SAMN05216565_104142, A0A1H0U4C2)
  (6R)-5,10-methylene-5,6,7,8-tetrahydrofolate + glycine + H2O = (6S)-5,6,7,8-tetrahydrofolate + L-serine [RHEA:15481]
Member: formate--tetrahydrofolate ligase (EC 6.3.4.3). Genes: fhs (SAMN05216565_103516, A0A1H0TGR9)
  (6S)-5,6,7,8-tetrahydrofolate + formate + ATP = (6R)-10-formyltetrahydrofolate + ADP + phosphate [RHEA:20221]
Member: methylenetetrahydrofolate dehydrogenase (NADP(+)) (EC 1.5.1.5); methenyltetrahydrofolate cyclohydrolase (EC 3.5.4.9). Genes: folD (SAMN05216565_102410, A0A1H0RW44)
  (6R)-5,10-methylene-5,6,7,8-tetrahydrofolate + NADP(+) = (6R)-5,10-methenyltetrahydrofolate + NADPH [RHEA:22812]
  (6R)-5,10-methenyltetrahydrofolate + H2O = (6R)-10-formyltetrahydrofolate + H(+) [RHEA:23700]
Other members. Genes: SAMN05216565_10514 (A0A1H0ULE0)
